MapMan bin: RNA processing > organelle machinery > RNA modification > C-to-U RNA editing > PPR-type RNA editing factor activities > RNA editing factor (SEL1/PDM1)
Species: Lotus japonicus
Database: MapMan bin assignment (PLAZA 5.0)
Identifier: 16.11.3.3.4.39
Parent bin: RNA processing > organelle machinery > RNA modification > C-to-U RNA editing > PPR-type RNA editing factor activities

Genes assigned to this bin (1):
- Lj4g0019582
